Sphingolipid metabolism in Cryoendolithus antarcticus

Class: Lipid metabolism. Proteins placed by automatic annotation (unreviewed entries).

Member: sphingolipid 4-desaturase (EC 1.14.19.17). Genes: B0A48_08994 (A0A1V8T1F1)
  an N-acylsphinganine + 2 Fe(II)-[cytochrome b5] + O2 + 2 H(+) = an N-acylsphing-4-enine + 2 Fe(III)-[cytochrome b5] + 2 H2O [RHEA:46544]
Other members. Genes: B0A48_15006 (A0A1V8SJE9), B0A48_08054 (A0A1V8T129), B0A48_03279 (A0A1V8TK14), B0A48_00981 (A0A1V8TRW8), B0A48_00481 (A0A1V8TUS5)
